Trehalose biosynthesis in Medicago truncatula

Class: Glycan biosynthesis. Proteins placed by automatic annotation (unreviewed entries).

Member: trehalose-phosphatase (EC 3.1.3.12). Genes: B7FGE5, MTR_3g008500 (G7IYG6), MTR_3g091010 (G7J6S8), MTR_4g101600 (G7JK40), MTR_5g063080 (G7KAB1), I3RZX8, I3T3Z7, MTR_8g027765 (A0A072TMM2), MTR_8g090330 (A0A072TTY4), MTR_4g036090 (A0A072UI42), MTR_3g074180 (A0A072V0M4)
  alpha,alpha-trehalose 6-phosphate + H2O = alpha,alpha-trehalose + phosphate [RHEA:23420]
